Organism: Nocardioides caeni. Proteins placed by automatic annotation (unreviewed entries).

Sub-pathway: L-leucine from 3-methyl-2-oxobutanoate
Step 1 of 4: 2-isopropylmalate synthase (EC 2.3.3.13). Genes: leuA (E9934_03820, A0A4S8NKN4)
  3-methyl-2-oxobutanoate + acetyl-CoA + H2O = (2S)-2-isopropylmalate + CoA + H(+) [RHEA:21524]
Step 2 of 4: 3-isopropylmalate dehydratase (EC 4.2.1.33). Genes: leuD (E9934_04550, A0A4S8NMD0), leuC (E9934_04555, A0A4V4HLC4)
  (2R,3S)-3-isopropylmalate = (2S)-2-isopropylmalate [RHEA:32287]
Step 4 of 4: branched-chain-amino-acid transaminase (EC 2.6.1.42). Genes: E9934_04760 (A0A4S8NMV4)
  L-leucine + 2-oxoglutarate = 4-methyl-2-oxopentanoate + L-glutamate [RHEA:18321]
  L-isoleucine + 2-oxoglutarate = (S)-3-methyl-2-oxopentanoate + L-glutamate [RHEA:24801]
  L-valine + 2-oxoglutarate = 3-methyl-2-oxobutanoate + L-glutamate [RHEA:24813]

Pathway: L-leucine biosynthesis (amino-acid biosynthesis) in Nocardioides caeni.
